# Phenylalanine metabolism - Streptomyces olivoreticuli
KEGG pathway sov00360
Organism: Streptomyces olivoreticuli (Prokaryotes > Bacteria > Actinomycetota > Streptomyces)
Derived from the reference map by orthology, which does not show that the pathway is active here.
Class: Metabolism > Amino acid metabolism

## Phenylacetate degradation, phenylaxetate => acetyl-CoA/succinyl-CoA (module M00878, partly present)
1. Phenylacetic acid => Phenylacetyl-CoA. ATP + Phenylacetic acid + CoA <=> AMP + Diphosphate + Phenylacetyl-CoA (R02539, EC 6.2.1.30). Catalysed by phenylacetate-CoA ligase: paaK (QZH56_32215).
2. Phenylacetyl-CoA => 2-(1,2-Epoxy-1,2-dihydrophenyl)acetyl-CoA. Phenylacetyl-CoA + Oxygen + NADPH + H+ <=> 2-(1,2-Epoxy-1,2-dihydrophenyl)acetyl-CoA + H2O + NADP+ (R09838, EC 1.14.13.149). Catalysed by ring-1,2-phenylacetyl-CoA epoxidase subunit PaaA: paaA (QZH56_07045), paaA (QZH56_18245); ring-1,2-phenylacetyl-CoA epoxidase subunit PaaB: paaB (QZH56_07050), paaB (QZH56_18240); ring-1,2-phenylacetyl-CoA epoxidase subunit PaaC: paaC (QZH56_07055), paaC (QZH56_18235); ring-1,2-phenylacetyl-CoA epoxidase subunit PaaD: paaD (QZH56_07060), paaD (QZH56_18230); ring-1,2-phenylacetyl-CoA epoxidase subunit PaaE: QZH56_07065, QZH56_18225.
3. 2-(1,2-Epoxy-1,2-dihydrophenyl)acetyl-CoA <=> 2-Oxepin-2(3H)-ylideneacetyl-CoA (R09837, EC 5.3.3.18). Catalysed by 2-(1,2-epoxy-1,2-dihydrophenyl)acetyl-CoA isomerase: QZH56_11005, QZH56_20660.
4. 2-Oxepin-2(3H)-ylideneacetyl-CoA => 3-Oxo-5,6-dehydrosuberyl-CoA semialdehyde. Reaction R09836. No gene is listed for this step.
5. 3-Oxo-5,6-dehydrosuberyl-CoA semialdehyde => 3-Oxo-5,6-dehydrosuberyl-CoA. Reaction R09820. No gene is listed for this step.
6. 3-Oxo-5,6-dehydrosuberyl-CoA => 5-Carboxy-2-pentenoyl-CoA. 3-Oxo-5,6-dehydrosuberyl-CoA + CoA <=> 5-Carboxy-2-pentenoyl-CoA + Acetyl-CoA (R09839, EC 2.3.1.223). Catalysed by 2-(1,2-epoxy-1,2-dihydrophenyl)acetyl-CoA isomerase: QZH56_11005, QZH56_20660.
7. 5-Carboxy-2-pentenoyl-CoA => (3S)-3-Hydroxyadipyl-CoA. 5-Carboxy-2-pentenoyl-CoA + H2O <=> (3S)-3-Hydroxyadipyl-CoA (R06942, EC 4.2.1.17). Catalysed by enoyl-CoA hydratase: QZH56_09195.
8. (3S)-3-Hydroxyadipyl-CoA => 3-Oxoadipyl-CoA. (3S)-3-Hydroxyadipyl-CoA + NAD+ <=> 3-Oxoadipyl-CoA + NADH + H+ (R06941, EC 1.1.1.157). Catalysed by 3-hydroxybutyryl-CoA dehydrogenase: QZH56_02360, QZH56_05530, QZH56_09770, QZH56_18270, QZH56_29500.
9. 3-Oxoadipyl-CoA => Succinyl-CoA. Reaction R00829. No gene is listed for this step.

## Further reactions
* trans-Cinnamate => cis-3-(3-Carboxyethenyl)-3,5-cyclohexadiene-1,2-diol. trans-Cinnamate + Oxygen + NADH + H+ <=> cis-3-(3-Carboxyethenyl)-3,5-cyclohexadiene-1,2-diol + NAD+ (R06783, EC 1.14.12.19). Catalysed by 3-phenylpropionate/trans-cinnamate dioxygenase ferredoxin reductase component: QZH56_25090, QZH56_26885; 3-phenylpropionate/trans-cinnamate dioxygenase ferredoxin component: QZH56_27705.
* 2-Hydroxy-2,4-pentadienoate => 4-Hydroxy-2-oxopentanoate. 2-Hydroxy-2,4-pentadienoate + H2O <=> 4-Hydroxy-2-oxopentanoate (R02601, EC 4.2.1.80). Catalysed by 2-keto-4-pentenoate hydratase: QZH56_02645.
* Phenylpropanoate => cis-3-(Carboxy-ethyl)-3,5-cyclo-hexadiene-1,2-diol. Phenylpropanoate + Oxygen + NADH + H+ <=> cis-3-(Carboxy-ethyl)-3,5-cyclo-hexadiene-1,2-diol + NAD+ (R06782, EC 1.14.12.19). Catalysed by 3-phenylpropionate/trans-cinnamate dioxygenase ferredoxin reductase component: QZH56_25090, QZH56_26885; 3-phenylpropionate/trans-cinnamate dioxygenase ferredoxin component: QZH56_27705.
* Phenylpyruvate <=> L-Phenylalanine. L-Phenylalanine + 2-Oxoglutarate <=> Phenylpyruvate + L-Glutamate (R00694, EC 2.6.1.1, 2.6.1.9). Catalysed by aspartate aminotransferase: QZH56_20055; histidinol-phosphate aminotransferase: hisC (QZH56_17460), QZH56_27150, cobC (QZH56_27805).
* Phenylpyruvate => 2-Hydroxyphenylacetate. Phenylpyruvate + Oxygen <=> 2-Hydroxyphenylacetate + CO2 (R01372, EC 1.13.11.27). Catalysed by 4-hydroxyphenylpyruvate dioxygenase: hppD (QZH56_22940).
* 2-Phenylacetamide => Phenylacetic acid. 2-Phenylacetamide + H2O <=> Phenylacetic acid + Ammonia (R02540, EC 3.5.1.4). Catalysed by amidase: QZH56_01785, QZH56_12255, QZH56_28760, QZH56_33790.
* Phenethylamine <=> Phenylacetaldehyde. Phenethylamine + Oxygen + H2O <=> Phenylacetaldehyde + Ammonia + Hydrogen peroxide (R02613, EC 1.4.3.4). Catalysed by monoamine oxidase: QZH56_34525.
* L-Phenylalanine => L-Tyrosine. Tetrahydrobiopterin + L-Phenylalanine + Oxygen <=> Dihydrobiopterin + L-Tyrosine + H2O (R01795, EC 1.14.16.1). Catalysed by phenylalanine-4-hydroxylase: QZH56_16305.
